One subsystem of EMBL GEMs Pelosinus fermentans JBW45, a genome-scale metabolic model of Pelosinus fermentans JBW45: 3 reactions and 4 genes.
The model file names no subsystems; reactions are grouped by the subsystem or pathway that their identifiers have in BiGG, VMH, KEGG or MetaCyc, so a group may be only a fragment of its pathway.

- L-Homoserine + NAD+ ⇌ L-Aspartate 4-semialdehyde + H+ + NADH in the cytosol. HSDx (EC 1.1.1.3), encoded by WP_007953370.1.
- L-Allo-threonine → Acetaldehyde + Glycine in the cytosol. L-allo-Threonine Aldolase (EC 4.1.2.5), encoded by WP_007958817.1.
- L-Threonine → Acetaldehyde + Glycine in the cytosol. Threonine aldolase (EC 4.1.2.5), encoded by WP_007954516.1 or WP_007958376.1 or WP_007958817.1.

Subsystem: Glycine, serine, alanine, and threonine metabolism